A KEGG organism pathway
Organism: Rhodamnia argentea (silver malletwood) (Eukaryotes > Plants > Eudicots > Myrtle family)
Projected from a reference pathway through KEGG orthologs, so not all of it need apply to this organism.

[Reactions]
Crotonoyl-CoA => (S)-3-Hydroxybutanoyl-CoA. (S)-3-Hydroxybutanoyl-CoA <=> Crotonoyl-CoA + H2O (R03026, EC 4.2.1.17). Catalysed by enoyl-CoA hydratase: 115739273.
Acetoacetyl-CoA => Acetyl-CoA. 2 Acetyl-CoA <=> CoA + Acetoacetyl-CoA (R00238, EC 2.3.1.9). Catalysed by acetyl-CoA C-acetyltransferase: 115742967, 115754570.
2-Oxoadipate => (R)-2-Hydroxyglutarate. 2-Oxoadipate + Oxygen <=> (R)-2-Hydroxyglutarate + CO2 (R13011, EC 1.13.11.93). Catalysed by 2-oxoadipate dioxygenase/decarboxylase: 115750503.
L-Lysine => N6-(L-1,3-Dicarboxypropyl)-L-lysine. N6-(L-1,3-Dicarboxypropyl)-L-lysine + NADP+ + H2O <=> L-Lysine + 2-Oxoglutarate + NADPH + H+ (R00716, EC 1.5.1.8). Catalysed by alpha-aminoadipic semialdehyde synthase: 115746750.
N6-(L-1,3-Dicarboxypropyl)-L-lysine <=> L-2-Aminoadipate 6-semialdehyde. N6-(L-1,3-Dicarboxypropyl)-L-lysine + NAD+ + H2O <=> L-Glutamate + L-2-Aminoadipate 6-semialdehyde + NADH + H+ (R02313, EC 1.5.1.9). Catalysed by alpha-aminoadipic semialdehyde synthase: 115746750.
L-2-Aminoadipate 6-semialdehyde => L-2-Aminoadipate. L-2-Aminoadipate 6-semialdehyde + NAD+ + H2O <=> L-2-Aminoadipate + NADH + H+ (R03102, EC 1.2.1.31). Catalysed by aldehyde dehydrogenase family 7 member A1: 115747092.
L-2-Aminoadipate 6-semialdehyde => L-2-Aminoadipate. L-2-Aminoadipate 6-semialdehyde + NADP+ + H2O <=> L-2-Aminoadipate + NADPH + H+ (R03103, EC 1.2.1.31). Catalysed by aldehyde dehydrogenase family 7 member A1: 115747092.
[Dihydrolipoyllysine-residue succinyltransferase] S-glutaryldihydrolipoyllysine => Glutaryl-CoA. Glutaryl-CoA + Enzyme N6-(dihydrolipoyl)lysine <=> CoA + [Dihydrolipoyllysine-residue succinyltransferase] S-glutaryldihydrolipoyllysine (R02571, EC 2.3.1.61). Catalysed by 2-oxoglutarate dehydrogenase E2 component (dihydrolipoamide succinyltransferase): 115729441.
Enzyme N6-(dihydrolipoyl)lysine => Enzyme N6-(lipoyl)lysine. Enzyme N6-(dihydrolipoyl)lysine + NAD+ <=> Enzyme N6-(lipoyl)lysine + NADH + H+ (R07618, EC 1.8.1.4). Catalysed by dihydrolipoyl dehydrogenase: 115739068, 115747822.
L-Pipecolate => (S)-2,3,4,5-Tetrahydropyridine-2-carboxylate. L-Pipecolate + Oxygen <=> (S)-2,3,4,5-Tetrahydropyridine-2-carboxylate + Hydrogen peroxide (R02204, EC 1.5.3.7). Catalysed by sarcosine oxidase / L-pipecolate oxidase: 115731077, 115751041.
Protein lysine => Protein N6-methyl-L-lysine. Protein lysine + S-Adenosyl-L-methionine <=> Protein N6-methyl-L-lysine + S-Adenosyl-L-homocysteine (R03875, EC 2.1.1.354, 2.1.1.355, 2.1.1.356, 2.1.1.357, 2.1.1.368, 2.1.1.369, 2.1.1.60). Catalysed by [histone H3]-lysine9 N-trimethyltransferase EHMT: 115735555, 115740694, 115743147, 115743436, 115747428, 115755344; [histone H3]-lysine4/36 N-trimethyltransferase SMYD: 115727214; [histone H3]-lysine27 N-trimethyltransferase EZH2: 115750191; [histone H3]-lysine36 N-dimethyltransferase SETMAR: 115731135; calmodulin-lysine N-methyltransferase: 115736429; [histone H3]-lysine4 N-trimethyltransferase ATXR3: 115752348; [histone H3]-lysine9 N-dimethyltransferase: 115743831, 115748208; [histone H3]-lysine27 N-methyltransferase: 115726361, 115742249.
Protein N6-methyl-L-lysine => Protein N6,N6-dimethyl-L-lysine. S-Adenosyl-L-methionine + Protein N6-methyl-L-lysine <=> S-Adenosyl-L-homocysteine + Protein N6,N6-dimethyl-L-lysine (R04866, EC 2.1.1.354, 2.1.1.355, 2.1.1.356, 2.1.1.357, 2.1.1.368, 2.1.1.60). Catalysed by [histone H3]-lysine9 N-trimethyltransferase EHMT: 115735555, 115740694, 115743147, 115743436, 115747428, 115755344; [histone H3]-lysine4/36 N-trimethyltransferase SMYD: 115727214; [histone H3]-lysine27 N-trimethyltransferase EZH2: 115750191; [histone H3]-lysine36 N-dimethyltransferase SETMAR: 115731135; calmodulin-lysine N-methyltransferase: 115736429; [histone H3]-lysine4 N-trimethyltransferase ATXR3: 115752348; [histone H3]-lysine9 N-dimethyltransferase: 115743831, 115748208.
Protein N6,N6-dimethyl-L-lysine => Protein N6,N6,N6-trimethyl-L-lysine. S-Adenosyl-L-methionine + Protein N6,N6-dimethyl-L-lysine <=> S-Adenosyl-L-homocysteine + Protein N6,N6,N6-trimethyl-L-lysine (R04867, EC 2.1.1.354, 2.1.1.355, 2.1.1.356, 2.1.1.60). Catalysed by [histone H3]-lysine9 N-trimethyltransferase EHMT: 115735555, 115740694, 115743147, 115743436, 115747428, 115755344; [histone H3]-lysine4/36 N-trimethyltransferase SMYD: 115727214; [histone H3]-lysine27 N-trimethyltransferase EZH2: 115750191; calmodulin-lysine N-methyltransferase: 115736429; [histone H3]-lysine4 N-trimethyltransferase ATXR3: 115752348.
4-Trimethylammoniobutanal => 4-Trimethylammoniobutanoate. 4-Trimethylammoniobutanal + NAD+ + H2O <=> 4-Trimethylammoniobutanoate + NADH + H+ (R03283, EC 1.2.1.3). Catalysed by aldehyde dehydrogenase (NAD+): 115727074, 115729578, 115734465, 115734998, 115735301, 115736036, 115736493, 115741400, 115757508; aldehyde dehydrogenase family 7 member A1: 115747092.

This pathway is Lysine degradation - Rhodamnia argentea (silver malletwood).
KEGG pathway rarg00310
Class: Metabolism > Amino acid metabolism
